Glycolate biosynthesis in Trinickia soli

Class: Organic acid metabolism. Proteins placed by automatic annotation (unreviewed entries).

Sub-pathway: glycolate from 2-phosphoglycolate
Step 1 of 1: phosphoglycolate phosphatase (EC 3.1.3.18). Genes: C0Z19_26390 (A0A2N7VG00)
  2-phosphoglycolate + H2O = glycolate + phosphate [RHEA:14369]
